Organism: Cardamine hirsuta
Source: MapMan bin assignment (PLAZA 5.0)

Class-CCD1 cleavage dioxygenase (1):
CARHR291450

Class-CCD4 cleavage dioxygenase (1):
CARHR226040

MapMan bin: Secondary metabolism > terpenoids > carotenoid biosynthesis > apocarotenoids
Identifier: 9.1.6.3
Parent bin: Secondary metabolism > terpenoids > carotenoid biosynthesis
Child terms with annotated genes: Secondary metabolism > terpenoids > carotenoid biosynthesis > apocarotenoids > class-CCD1 carotenoid cleavage dioxygenase (1); Secondary metabolism > terpenoids > carotenoid biosynthesis > apocarotenoids > class-CCD4 carotenoid cleavage dioxygenase (1)
